Enzyme classification > EC_4 lyases > EC_4.6 phosphorus-oxygen lyase
Elaeis guineensis, MapMan bin assignment (PLAZA 5.0)

Identifier: 50.4.5
Parent bin: Enzyme classification > EC_4 lyases

Genes assigned to this bin (1):
- p5.00_sc00013_p0037
